Pathway: Ascorbate and aldarate metabolism - Galendromus occidentalis (western predatory mite)
KEGG pathway goe00053
Organism: Galendromus occidentalis (western predatory mite) (Eukaryotes > Animals > other Arthropods > Chelicerates)
Derived from the reference map by orthology, which does not show that the pathway is active here.
Class: Metabolism > Carbohydrate metabolism

Reactions
- UDP-glucose => UDP-glucuronate. UDP-glucose + H2O + 2 NAD+ <=> UDP-glucuronate + 2 NADH + 2 H+ (R00286, EC 1.1.1.22). Catalysed by UDPglucose 6-dehydrogenase: sgl (100899682).
- beta-D-Glucuronoside => D-Glucuronate. H2O + beta-D-Glucuronoside <=> D-Glucuronate + Alcohol (R01478, EC 3.2.1.31). Catalysed by beta-glucuronidase: 100898398.
- L-Gulonate <=> L-Gulono-1,4-lactone. L-Gulono-1,4-lactone + H2O <=> L-Gulonate (R02933, EC 3.1.1.17). Catalysed by gluconolactonase: 100901658, 108864198.
- myo-Inositol => D-Glucuronate. myo-Inositol + Oxygen <=> D-Glucuronate + H2O (R01184, EC 1.13.99.1). Catalysed by inositol oxygenase: 100906005, 100906152.
- D-Glucuronolactone <=> D-Glucarate. D-Glucuronolactone + NAD+ + 2 H2O <=> D-Glucarate + NADH + H+ (R02957, EC 1.2.1.3). Catalysed by aldehyde dehydrogenase (NAD+): 100903737, Aldh (100903844), 100908807; aldehyde dehydrogenase family 7 member A1: Aldh7A1 (100906867).
- 2,5-Dioxopentanoate <=> 2-Oxoglutarate. 2,5-Dioxopentanoate + NADP+ + H2O <=> 2-Oxoglutarate + NADPH + H+ (R00264, EC 1.2.1.3). Catalysed by aldehyde dehydrogenase (NAD+): 100903737, Aldh, 100908807.
